Organism: Saccharomyces cerevisiae

Inferred computationally, by protein orthology, from the curated human pathway; names of forms and residue numbers follow that pathway's proteins.

Steps:

(1) Phosphorylation of cPLA2 by MAPK p38 alpha
Equation: 2 ATP [cytosol] + Homologues of PLA2G4A [cytosol] => 2 ADP [cytosol] + Homologues of p-S505,S727-PLA2G4A [endoplasmic reticulum membrane]
Catalysed by: p-T180,Y182-MAPK14 (HOG1) [cytosol], protein serine/threonine kinase activity (EC 2.7.11.-)
Where:
  Homologues of PLA2G4A = any of PLB1(1-749), SPO1(1-749), PLB2(1-749), PLB3(1-749)
  Homologues of p-S505,S727-PLA2G4A = any of phospho-PLB1, phospho-SPO1, phospho-PLB2, phospho-PLB3
  phospho-PLB1: with O-phospho-L-serine at 505, O-phospho-L-serine at 727
  phospho-SPO1: with O-phospho-L-serine at 505, O-phospho-L-serine at 727
  phospho-PLB2: with O-phospho-L-serine at 505, O-phospho-L-serine at 727
  phospho-PLB3: with O-phospho-L-serine at 505, O-phospho-L-serine at 727
  p-T180,Y182-MAPK14 (HOG1): with O-phospho-L-threonine at 180, O4'-phospho-L-tyrosine at 182
Evidence (PubMed): 7782348, 8381049, 7592775, 9468497, 8761473, 8910365
Leads on, in another pathway, to: Phospho-cPLA2 translocates to membranes when intracellular calcium levels increase

Participating genes (5): HOG1, PLB1, PLB2, PLB3, SPO1

Name of the pathway: Platelet sensitization by LDL
Reactome R-SCE-432142

Parent pathway: Platelet homeostasis

Evidence (PubMed): 12775720, 15459198, 12038793